Pentose and glucuronate interconversion in Georgenia thermotolerans

Class: Carbohydrate metabolism. Proteins placed by automatic annotation (unreviewed entries).

Member: glucuronate isomerase (EC 5.3.1.12). Genes: uxaC (GB883_07125, A0A7J5USK6)
  D-glucuronate = D-fructuronate [RHEA:13049]
